ATF6B (ATF6-beta) activates chaperones

Organism: Drosophila melanogaster
Source: Reactome R-DME-8874177; GO: endoplasmic reticulum unfolded protein response (GO:0030968)

Inferred computationally, by protein orthology, from the curated human pathway; names of forms and residue numbers follow that pathway's proteins.

Parent pathway: Unfolded Protein Response (UPR)

Evidence (PubMed): 40281769, 14973138, 19693772, 11158310, 17522056, 25821458, 11256944

Steps in order:

1. MBTPS1 (S1P) cleaves ATF6B (ATF6-beta)
Inputs: Atf6(2-703) {glycosylated residue at 476, glycosylated residue at 505, glycosylated residue at 610, glycosylated residue at 627, glycosylated residue at 676}
Outputs: Atf6(2-440) + Atf6(441-703) {glycosylated residue at 476, glycosylated residue at 505, glycosylated residue at 610, glycosylated residue at 627, glycosylated residue at 676}
Compartment: Golgi membrane
Catalyst: S1P, serine-type endopeptidase activity (EC 3.4.21.-)
Evidence (PubMed): 40281769, 19693772, 17522056, 11256944, 25447309
Next: step 2

2. MBTPS2 (S2P) cleaves ATF6B (ATF6-beta)
Inputs: Atf6(2-440) [Golgi membrane]
Outputs: Atf6(2-398) [cytosol] + Atf6(399-440) [Golgi membrane]
Catalyst: S2P [Golgi membrane], metalloendopeptidase activity (EC 3.4.24.-)
Evidence (PubMed): 40281769, 19693772, 17522056, 11256944, 25447309
Next: step 3

3. ATF6B (ATF6-beta) translocates from the cytosol to the nucleus
Inputs: Atf6(2-398) [cytosol]
Outputs: Atf6(2-398) [nucleoplasm]
Evidence (PubMed): 26648175, 14973138, 19693772, 11158310, 17522056, 11256944, 25447309

Participating genes (3): Atf6, S1P, S2P